Glycosaminoglycan biosynthesis - keratan sulfate - Pituophis catenifer annectens (San Diego gophersnake)
KEGG pathway pcae00533
Organism: Pituophis catenifer annectens (San Diego gophersnake) (Eukaryotes > Animals > Reptiles > Squamata)
Genes are placed on KEGG's reference pathway by orthology. The organism may not use every step.
Class: Metabolism > Glycan biosynthesis and metabolism

## Genes
FUT8 (139307893): glycoprotein 6-alpha-L-fucosyltransferase [K00717; EC 2.4.1.68]
B3GNT2 (139309027): N-acetyllactosaminide beta-1,3-N-acetylglucosaminyltransferase [K00741; EC 2.4.1.149]
ST3GAL1 (139314620): beta-galactoside alpha-2,3-sialyltransferase (sialyltransferase 4A) [K00780; EC 2.4.3.2, 2.4.3.4]
ST3GAL3 (139314099): N-acetyllactosaminide alpha-2,3-sialyltransferase (sialyltransferase 6) [K00781; EC 2.4.3.6]
CHST1 (139307873): keratan sulfate 6-sulfotransferase 1 [K01022; EC 2.8.2.21]
ST3GAL2 (139323344): beta-galactoside alpha-2,3-sialyltransferase (sialyltransferase 4B) [K03368; EC 2.4.3.2, 2.4.3.4]
CHST2 (139318310): carbohydrate 6-sulfotransferase 2 [K04745; EC 2.8.2.-]
CHST4 (139323602): carbohydrate 6-sulfotransferase 4 [K04746; EC 2.8.2.-]
B4GALT1 (139313103): (RefSeq) LOW QUALITY PROTEIN: beta-1,4-galactosyltransferase 1 [K07966; EC 2.4.1.22, 2.4.1.90, 2.4.1.38, 2.4.1.-]
B4GALT2 (139315269): beta-1,4-galactosyltransferase 2 [K07967; EC 2.4.1.22, 2.4.1.90, 2.4.1.38, 2.4.1.-]
139316207: beta-1,4-galactosyltransferase 3 [K07968; EC 2.4.1.90, 2.4.1.38, 2.4.1.-]
139321279: beta-1,4-galactosyltransferase 3 [K07968; EC 2.4.1.90, 2.4.1.38, 2.4.1.-]
B4GALT3 (139321791): beta-1,4-galactosyltransferase 3 [K07968; EC 2.4.1.90, 2.4.1.38, 2.4.1.-]
B4GALT4 (139316208): beta-1,4-galactosyltransferase 4 [K07969; EC 2.4.1.90, 2.4.1.275, 2.4.1.-]
B3GNT7 (139318361): beta-1,3-N-acetylglucosaminyltransferase 7 [K09664; EC 2.4.1.-]
139323591: carbohydrate 6-sulfotransferase 6 [K09671; EC 2.8.2.-]
